RNA biosynthesis (part 1 of 3)
Miscanthus sinensis, MapMan bin assignment (PLAZA 5.0)

Identifier: 15
Child terms with annotated genes: RNA biosynthesis > DNA-dependent RNA polymerase (Pol) complexes (68); RNA biosynthesis > RNA polymerase I-dependent transcription (18); RNA biosynthesis > RNA polymerase II-dependent transcription (324); RNA biosynthesis > RNA polymerase III-dependent transcription (56); RNA biosynthesis > transcriptional regulation (3526); RNA biosynthesis > organelle machinery (136)

RNA biosynthesis > DNA-dependent RNA polymerase (Pol) complexes (68):
Misin03G109900, Misin03G332500, Misin01G008000, Misin19G242600, Misin10G081300, Misin09G018900, Misin17G222600, MisinT448300, Misin11G192200, Misin15G056700, Misin15G136800, Misin12G129300, Misin15G057100, Misin16G020000, Misin08G011100, Misin03G105700, Misin08G266400, Misin06G251900, Misin15G200500, Misin17G133900, Misin17G065900, Misin18G248200, Misin14G125800, Misin08G049700, Misin16G133500,
Misin03G037700, Misin01G133500, MisinT321200, Misin14G013300, MisinT407600, Misin09G210800, Misin12G245400, Misin15G054800, Misin04G136200, Misin09G106100, Misin06G295100, Misin04G002500, Misin07G125900, Misin12G013300, Misin12G023600, Misin01G192800, Misin03G329400, Misin10G181400, Misin16G166500, Misin05G013400, Misin16G060000, Misin11G120700, Misin16G020700, Misin06G389100, Misin04G118200,
Misin11G012300, Misin14G063800, Misin03G115100, Misin11G231600, Misin01G163600, Misin17G163100, Misin05G178500, Misin14G057900, Misin12G132100, Misin05G060800, MisinT408900, Misin05G304700, Misin12G008900, Misin02G183700, Misin07G013700, Misin15G097100, Misin12G193300, Misin07G171000

RNA biosynthesis > RNA polymerase I-dependent transcription (18):
- Misin01G069100
- Misin01G456000
- Misin02G056000
- Misin02G166400
- Misin02G444600
- Misin05G041400
- Misin05G117300
- Misin06G031300
- Misin06G035200
- Misin06G099400
- Misin07G160300
- Misin09G045300
- Misin09G175000
- Misin16G107600
- Misin17G107000
- Misin18G240000
- Misin19G251200
- MisinT092100

RNA biosynthesis > RNA polymerase II-dependent transcription (324):
Misin01G031600, Misin01G077700, Misin01G087500, Misin01G097600, Misin01G104700, Misin01G141700, Misin01G144900, Misin01G177300, Misin01G194300, Misin01G218300, Misin01G218900, Misin01G225700, Misin01G233000, Misin01G235800, Misin01G235900, Misin01G242900, Misin01G257800, Misin01G264400, Misin01G278600, Misin01G279100, Misin01G311500, Misin01G323600, Misin01G328800, Misin01G344400, Misin01G375600,
Misin01G392300, Misin01G414800, Misin01G445200, Misin01G463400, Misin01G473800, Misin02G009500, Misin02G048000, Misin02G057800, Misin02G059300, Misin02G067800, Misin02G077400, Misin02G085300, Misin02G092300, Misin02G115500, Misin02G120700, Misin02G178800, Misin02G182400, Misin02G206400, Misin02G212700, Misin02G215400, Misin02G225900, Misin02G226900, Misin02G227000, Misin02G230700, Misin02G243600,
Misin02G252800, Misin02G255400, Misin02G302000, Misin02G312400, Misin02G336000, Misin02G365200, Misin02G387500, Misin02G442400, Misin02G457200, Misin03G017800, Misin03G023200, Misin03G029400, Misin03G082700, Misin03G084200, Misin03G129300, Misin03G136400, Misin03G156600, Misin03G169000, Misin03G169100, Misin03G183000, Misin03G216000, Misin03G217700, Misin03G232900, Misin03G236000, Misin03G238700,
Misin03G252000, Misin03G257800, Misin03G338700, Misin04G011900, Misin04G041700, Misin04G078600, Misin04G142800, Misin04G144400, Misin04G153400, Misin04G188800, Misin04G194000, Misin04G233800, Misin04G236400, Misin04G237900, Misin04G257600, Misin04G260300, Misin04G263400, Misin04G272400, Misin04G277700, Misin04G350500, Misin04G362700, Misin04G376300, Misin04G384200, Misin04G397400, Misin05G051300,
Misin05G056700, Misin05G077100, Misin05G088300, Misin05G096500, Misin05G119900, Misin05G148500, Misin05G209200, Misin05G215000, Misin05G223800, Misin05G233700, Misin05G271400, Misin05G331400, Misin05G332400, Misin05G339800, Misin05G373300, Misin05G380700, Misin05G395700, Misin06G039400, Misin06G103900, Misin06G138100, Misin06G209700, Misin06G210200, Misin06G214400, Misin06G223500, Misin06G227700,
Misin06G239700, Misin06G322300, Misin06G328500, Misin06G330100, Misin06G364000, Misin06G385500, Misin06G405700, Misin07G024200, Misin07G057300, Misin07G069900, Misin07G074600, Misin07G084300, Misin07G087800, Misin07G168500, Misin07G169500, Misin07G180900, Misin07G183400, Misin07G218700, Misin07G239400, Misin07G271700, Misin07G292000, Misin07G321500, Misin07G326300, Misin07G338100, Misin07G349900,
Misin07G358000, Misin07G420600, Misin07G455900, Misin07G493200, Misin07G506900, Misin07G534300, Misin08G022000, Misin08G033300, Misin08G070400, Misin08G089900, Misin08G095000, Misin08G131700, Misin08G163800, Misin08G216300, Misin08G251700, Misin08G283600, Misin08G294700, Misin08G309500, Misin08G318200, Misin08G331700, Misin09G144700, Misin09G192000, Misin10G083000, Misin10G124800, Misin11G010700,
Misin11G036500, Misin11G049800, Misin11G084300, Misin11G118800, Misin11G137600, Misin11G148600, Misin11G181800, Misin11G192500, Misin11G206900, Misin11G234900, Misin11G240500, Misin11G250200, Misin11G262600, Misin11G264200, Misin12G015500, Misin12G015600, Misin12G018000, Misin12G042200, Misin12G059000, Misin12G085700, Misin12G122100, Misin12G144200, Misin12G157700, Misin12G162500, Misin12G190100,
Misin12G193700, Misin12G210800, Misin12G213900, Misin12G260400, Misin12G277200, Misin13G024500, Misin13G029300, Misin13G088800, Misin13G090300, Misin13G125800, Misin13G142700, Misin13G176000, Misin13G194000, Misin14G072900, Misin14G083400, Misin14G089300, Misin14G090600, Misin14G113700, Misin14G133400, Misin14G164700, Misin14G169500, Misin15G089800, Misin15G099700, Misin15G111900, Misin15G153300,
Misin15G153800, Misin15G163200, Misin15G178300, Misin15G185900, Misin15G191200, Misin16G009900, Misin16G010300, Misin16G055400, Misin16G062600, Misin16G064300, Misin16G068800, Misin16G069200, Misin16G076100, Misin16G076400, Misin16G087400, Misin16G098400, Misin16G107700, Misin16G123400, Misin16G128600, Misin16G130000, Misin16G140600, Misin16G185700, Misin16G195100, Misin16G251100, Misin17G003500,
Misin17G005100, Misin17G007000, Misin17G008300, Misin17G015300, Misin17G023500, Misin17G037000, Misin17G051500, Misin17G063800, Misin17G073400, Misin17G073600, Misin17G091500, Misin17G106900, Misin17G118800, Misin17G128300, Misin17G130200, Misin17G141300, Misin17G185300, Misin17G185800, Misin17G198500, Misin17G265900, Misin18G027300, Misin18G072800, Misin18G079200, Misin18G081500, Misin18G088100,
Misin18G094100, Misin18G095600, Misin18G177800, Misin18G178300, Misin18G183000, Misin18G203600, Misin18G205000, Misin18G206900, Misin18G207200, Misin18G239100, Misin19G006000, Misin19G025700, Misin19G061600, Misin19G084500, Misin19G093000, Misin19G094600, Misin19G168700, Misin19G170100, Misin19G175800, Misin19G200200, Misin19G200500, Misin19G202200, Misin19G208100, Misin19G252400, Misin19G252500,
MisinT046500, MisinT058500, MisinT078000, MisinT128000, MisinT199900, MisinT204200, MisinT211300, MisinT217200, MisinT245300, MisinT245400, MisinT257600, MisinT257900, MisinT259200, MisinT357800, MisinT371200, MisinT414500, MisinT438200, MisinT466400, MisinT471800, MisinT472500, MisinT485200, MisinT512100, MisinT522800, MisinT531400

RNA biosynthesis > RNA polymerase III-dependent transcription (56):
Misin01G144900, Misin01G177300, Misin01G218900, Misin01G506500, Misin02G115500, Misin02G178800, Misin02G212700, Misin02G485700, Misin02G490500, Misin03G023200, Misin03G160500, Misin03G185500, Misin03G206300, Misin03G336800, Misin03G336900, Misin04G224500, Misin04G349700, Misin04G351500, Misin05G216100, Misin05G216200, Misin05G352400, Misin06G045400, Misin06G352200, Misin07G137000, Misin07G154700,
Misin07G191800, Misin07G357100, Misin07G359500, Misin07G392300, Misin07G417400, Misin08G144400, Misin08G188400, Misin08G211300, Misin08G331700, Misin11G034200, Misin11G054300, Misin11G054600, Misin11G148000, Misin12G060400, Misin13G050200, Misin14G011500, Misin14G138400, Misin14G138500, Misin14G169500, Misin15G178300, Misin17G027100, Misin17G219200, Misin18G183200, Misin19G176700, MisinT065100,
MisinT065200, MisinT257900, MisinT386000, MisinT421700, MisinT506700, MisinT584100

RNA biosynthesis > transcriptional regulation (3526):
Misin01G001000, Misin01G001400, Misin01G003300, Misin01G008700, Misin01G010100, Misin01G012600, Misin01G017100, Misin01G019100, Misin01G020500, Misin01G023700, Misin01G025400, Misin01G026100, Misin01G026200, Misin01G027000, Misin01G027500, Misin01G029200, Misin01G031700, Misin01G032100, Misin01G033600, Misin01G036800, Misin01G037700, Misin01G044400, Misin01G047900, Misin01G048700, Misin01G049100,
Misin01G049600, Misin01G050800, Misin01G054900, Misin01G055300, Misin01G058600, Misin01G060100, Misin01G063100, Misin01G064300, Misin01G064800, Misin01G067900, Misin01G068000, Misin01G068300, Misin01G068600, Misin01G069500, Misin01G071600, Misin01G071900, Misin01G072200, Misin01G072300, Misin01G075000, Misin01G080000, Misin01G080100, Misin01G082500, Misin01G086100, Misin01G089200, Misin01G089500,
Misin01G091400, Misin01G093700, Misin01G094100, Misin01G094800, Misin01G095100, Misin01G096600, Misin01G096800, Misin01G096900, Misin01G097500, Misin01G101000, Misin01G101800, Misin01G101900, Misin01G102800, Misin01G104000, Misin01G107300, Misin01G109500, Misin01G112500, Misin01G118000, Misin01G121600, Misin01G124800, Misin01G125800, Misin01G125900, Misin01G126100, Misin01G126900, Misin01G127600,
Misin01G128100, Misin01G128600, Misin01G128800, Misin01G129400, Misin01G132900, Misin01G138700, Misin01G139500, Misin01G139700, Misin01G140700, Misin01G143700, Misin01G144700, Misin01G144800, Misin01G145900, Misin01G148700, Misin01G149400, Misin01G150000, Misin01G151100, Misin01G151600, Misin01G152800, Misin01G152900, Misin01G153100, Misin01G153200, Misin01G153600, Misin01G157500, Misin01G157900,
Misin01G160100, Misin01G161800, Misin01G163200, Misin01G165700, Misin01G174600, Misin01G177000, Misin01G182400, Misin01G193900, Misin01G195700, Misin01G197800, Misin01G199500, Misin01G199600, Misin01G201400, Misin01G215000, Misin01G215700, Misin01G218200, Misin01G218400, Misin01G222300, Misin01G222400, Misin01G226900, Misin01G229500, Misin01G230100, Misin01G234600, Misin01G246900, Misin01G247700,
Misin01G248200, Misin01G248600, Misin01G249500, Misin01G249700, Misin01G262000, Misin01G263500, Misin01G263700, Misin01G266300, Misin01G269000, Misin01G270000, Misin01G273400, Misin01G274000, Misin01G275300, Misin01G278700, Misin01G279000, Misin01G279900, Misin01G280900, Misin01G281400, Misin01G281700, Misin01G282100, Misin01G283300, Misin01G283500, Misin01G285100, Misin01G286100, Misin01G287600,
Misin01G288800, Misin01G294300, Misin01G296900, Misin01G297700, Misin01G299100, Misin01G299600, Misin01G299700, Misin01G302400, Misin01G306200, Misin01G309400, Misin01G310300, Misin01G310400, Misin01G311000, Misin01G312300, Misin01G312400, Misin01G312600, Misin01G315300, Misin01G316600, Misin01G320700, Misin01G320800, Misin01G321000, Misin01G323700, Misin01G324300, Misin01G325100, Misin01G325900,
Misin01G329200, Misin01G334900, Misin01G335700, Misin01G338100, Misin01G338200, Misin01G338900, Misin01G339200, Misin01G340500, Misin01G341300, Misin01G341600, Misin01G342000, Misin01G342500, Misin01G342700, Misin01G358400, Misin01G361400, Misin01G362000, Misin01G362700, Misin01G365500, Misin01G366400, Misin01G367500, Misin01G367800, Misin01G368500, Misin01G368600, Misin01G370000, Misin01G370500,
Misin01G372700, Misin01G373800, Misin01G375400, Misin01G375700, Misin01G377000, Misin01G377100, Misin01G377300, Misin01G377500, Misin01G379000, Misin01G384100, Misin01G385000, Misin01G390000, Misin01G396400, Misin01G396600, Misin01G400200, Misin01G401400, Misin01G403600, Misin01G404600, Misin01G405100, Misin01G408100, Misin01G410200, Misin01G412300, Misin01G413200, Misin01G414500, Misin01G415200,
Misin01G416600, Misin01G419200, Misin01G421000, Misin01G421200, Misin01G425300, Misin01G426700, Misin01G427100, Misin01G430300, Misin01G431000, Misin01G432600, Misin01G435300, Misin01G437700, Misin01G448800, Misin01G449800, Misin01G450400, Misin01G450800, Misin01G452400, Misin01G452600, Misin01G453800, Misin01G454800, Misin01G456600, Misin01G460100, Misin01G460700, Misin01G460800, Misin01G460900,
Misin01G463300, Misin01G464300, Misin01G465000, Misin01G466500, Misin01G468500, Misin01G471400, Misin01G473200, Misin01G473300, Misin01G475900, Misin01G476200, Misin01G480500, Misin01G481100, Misin01G481200, Misin01G486300, Misin01G489300, Misin01G490900, Misin01G492400, Misin01G494200, Misin01G495500, Misin01G497100, Misin01G497600, Misin01G500000, Misin01G501100, Misin01G501300, Misin01G502000,
Misin01G504000, Misin01G504300, Misin01G504900, Misin01G505600, Misin01G506400, Misin01G508200, Misin01G509100, Misin01G513100, Misin01G516200, Misin02G001900, Misin02G005900, Misin02G011100, Misin02G012600, Misin02G012700, Misin02G013300, Misin02G014100, Misin02G018200, Misin02G018600, Misin02G019400, Misin02G020000, Misin02G022300, Misin02G023100, Misin02G027800, Misin02G032200, Misin02G033000,
Misin02G033500, Misin02G034400, Misin02G038900, Misin02G039900, Misin02G040100, Misin02G042100, Misin02G048200, Misin02G048900, Misin02G052700, Misin02G052900, Misin02G053000, Misin02G053300, Misin02G055600, Misin02G056400, Misin02G056700, Misin02G057100, Misin02G057200, Misin02G061200, Misin02G061600, Misin02G062400, Misin02G072100, Misin02G074100, Misin02G074300, Misin02G079400, Misin02G080400,
Misin02G080500, Misin02G081700, Misin02G082100, Misin02G082500, Misin02G082800, Misin02G085200, Misin02G088100, Misin02G089100, Misin02G091600, Misin02G095900, Misin02G097600, Misin02G099500, Misin02G101700, Misin02G105600, Misin02G112000, Misin02G113800, Misin02G115600, Misin02G115700, Misin02G116500, Misin02G118400, Misin02G124000, Misin02G126700, Misin02G126800, Misin02G127500, Misin02G128000,
Misin02G128300, Misin02G128700, Misin02G129800, Misin02G130200, Misin02G130400, Misin02G130600, Misin02G133900, Misin02G135500, Misin02G135600, Misin02G136400, Misin02G139500, Misin02G141400, Misin02G141500, Misin02G141700, Misin02G143200, Misin02G143800, Misin02G144800, Misin02G146000, Misin02G146200, Misin02G146700, Misin02G146800, Misin02G147100, Misin02G151300, Misin02G151700, Misin02G156600,
Misin02G157900, Misin02G158600, Misin02G160500, Misin02G168900, Misin02G174400, Misin02G179200, Misin02G183300, Misin02G196200, Misin02G197400, Misin02G197500, Misin02G198900, Misin02G210700, Misin02G210800, Misin02G212200, Misin02G212900, Misin02G218900, Misin02G221400, Misin02G223600, Misin02G223900, Misin02G226100, Misin02G226500, Misin02G226600, Misin02G226700, Misin02G227100, Misin02G227200,
Misin02G232200, Misin02G232500, Misin02G233000, Misin02G233900, Misin02G234500, Misin02G244200, Misin02G257100, Misin02G258000, Misin02G261500, Misin02G262800, Misin02G263200, Misin02G264400, Misin02G265200, Misin02G269700, Misin02G271100, Misin02G271500, Misin02G271800, Misin02G272800, Misin02G273000, Misin02G274000, Misin02G274600, Misin02G274900, Misin02G277200, Misin02G284000, Misin02G285900,
Misin02G286700, Misin02G286800, Misin02G287200, Misin02G289100, Misin02G289900, Misin02G291200, Misin02G294900, Misin02G296300, Misin02G298900, Misin02G300600, Misin02G300800, Misin02G300900, Misin02G302200, Misin02G302500, Misin02G303500, Misin02G305700, Misin02G306100, Misin02G307100, Misin02G309600, Misin02G309800, Misin02G310000, Misin02G311300, Misin02G311900, Misin02G312300, Misin02G314500,
Misin02G316700, Misin02G319800, Misin02G321800, Misin02G322700, Misin02G327600, Misin02G328700, Misin02G328800, Misin02G329000, Misin02G329200, Misin02G331100, Misin02G331500, Misin02G334000, Misin02G339700, Misin02G340800, Misin02G341500, Misin02G345000, Misin02G345500, Misin02G348200, Misin02G353700, Misin02G355500, Misin02G356000, Misin02G357000, Misin02G358000, Misin02G358200, Misin02G359000,
Misin02G360200, Misin02G360900, Misin02G362900, Misin02G363900, Misin02G364900, Misin02G365300, Misin02G366600, Misin02G368800, Misin02G371500, Misin02G372300, Misin02G373200, Misin02G378400, Misin02G379300, Misin02G383200, Misin02G383500, Misin02G383700, Misin02G389500, Misin02G392000, Misin02G394200, Misin02G395400, Misin02G395800, Misin02G396100, Misin02G399000, Misin02G400500, Misin02G401800,
Misin02G403200, Misin02G410600, Misin02G414300, Misin02G418100, Misin02G418200, Misin02G418300, Misin02G418800, Misin02G419700, Misin02G421100, Misin02G422100, Misin02G423200, Misin02G431400, Misin02G432000, Misin02G432200, Misin02G436900, Misin02G437300, Misin02G439900, Misin02G440100, Misin02G440600, Misin02G443500, Misin02G443600, Misin02G446900, Misin02G447600, Misin02G447900, Misin02G448500,
Misin02G450000, Misin02G450200, Misin02G453600, Misin02G454200, Misin02G455000, Misin02G455200, Misin02G457100, Misin02G458000, Misin02G458600, Misin02G459900, Misin02G460200, Misin02G460500, Misin02G460900, Misin02G465600, Misin02G467200, Misin02G468900, Misin02G473400, Misin02G474300, Misin02G474400, Misin02G477500, Misin02G480000, Misin02G480800, Misin02G483900, Misin02G484800, Misin02G485800,
Misin02G490100, Misin02G492200, Misin02G492900, Misin02G494400, Misin02G496400, Misin02G496700, Misin02G498900, Misin02G499400, Misin02G499600, Misin02G503800, Misin02G506300, Misin02G506900, Misin02G509800, Misin03G009800, Misin03G010200, Misin03G011100, Misin03G011200, Misin03G012100, Misin03G013100, Misin03G013200, Misin03G013400, Misin03G013500, Misin03G013600, Misin03G015200, Misin03G016700,
Misin03G017300, Misin03G018100, Misin03G020400, Misin03G020600, Misin03G020700, Misin03G022400, Misin03G025500, Misin03G030100, Misin03G035800, Misin03G037800, Misin03G042400, Misin03G043300, Misin03G043400, Misin03G045100, Misin03G045400, Misin03G046300, Misin03G046500, Misin03G056800, Misin03G057700, Misin03G061300, Misin03G063600, Misin03G063800, Misin03G064000, Misin03G064100, Misin03G064200,
Misin03G072600, Misin03G078100, Misin03G082800, Misin03G084000, Misin03G086500, Misin03G090400, Misin03G098900, Misin03G099000, Misin03G100100, Misin03G104500, Misin03G112900, Misin03G113500, Misin03G118500, Misin03G118800, Misin03G118900, Misin03G128900, Misin03G135100, Misin03G135200, Misin03G136000, Misin03G137000, Misin03G138300, Misin03G145800, Misin03G145900, Misin03G150900, Misin03G151200,
Misin03G152100, Misin03G153000, Misin03G157300, Misin03G161500, Misin03G161600, Misin03G162400, Misin03G163500, Misin03G163800, Misin03G164500, Misin03G165300, Misin03G166100, Misin03G166200, Misin03G166300, Misin03G167500, Misin03G167600, Misin03G170700, Misin03G172700, Misin03G173900, Misin03G177900, Misin03G178500, Misin03G179700, Misin03G185000, Misin03G185700, Misin03G186200, Misin03G186400,
Misin03G187300, Misin03G188500, Misin03G189000, Misin03G192700, Misin03G193200, Misin03G193700, Misin03G193900, Misin03G196400, Misin03G197300, Misin03G198100, Misin03G198300, Misin03G202500, Misin03G202700, Misin03G203300, Misin03G203400, Misin03G203500, Misin03G205300, Misin03G205700, Misin03G206600, Misin03G209100, Misin03G209200, Misin03G209800, Misin03G214700, Misin03G216400, Misin03G219300,
Misin03G219400, Misin03G220900, Misin03G221700, Misin03G225900, Misin03G232700, Misin03G234000, Misin03G237200, Misin03G237700, Misin03G238100, Misin03G240300, Misin03G242200, Misin03G242400, Misin03G243900, Misin03G244800, Misin03G246100, Misin03G246500, Misin03G246600, Misin03G248000, Misin03G249500, Misin03G250200, Misin03G252400, Misin03G252800, Misin03G253100, Misin03G254600, Misin03G255600,
Misin03G257000, Misin03G257100, Misin03G257400, Misin03G259300, Misin03G262800, Misin03G268700, Misin03G269600, Misin03G272500, Misin03G272600, Misin03G273900, Misin03G274000, Misin03G277400, Misin03G277500, Misin03G280200, Misin03G287800, Misin03G288500, Misin03G294300, Misin03G296600, Misin03G299900, Misin03G302200, Misin03G303100, Misin03G303300, Misin03G303900, Misin03G304000, Misin03G304300,
Misin03G306000, Misin03G306300, Misin03G307500, Misin03G309100, Misin03G309200, Misin03G311600, Misin03G312100, Misin03G312200, Misin03G312900, Misin03G316400, Misin03G318700, Misin03G322400, Misin03G325100, Misin03G328900, Misin03G329900, Misin03G330700, Misin03G332400, Misin03G333600, Misin03G337900, Misin03G341100, Misin03G342000, Misin03G345100, Misin03G345300, Misin03G348200, Misin03G348600,
Misin03G348700, Misin03G352300, Misin03G355000, Misin03G355900, Misin03G358000, Misin03G358700, Misin03G361400, Misin03G364100, Misin03G364400, Misin03G364500, Misin03G364600, Misin03G364800, Misin03G365800, Misin03G366500, Misin03G368100, Misin03G368300, Misin04G000600, Misin04G004200, Misin04G004400, Misin04G012600, Misin04G020400, Misin04G022000, Misin04G028700, Misin04G030500, Misin04G030700,
Misin04G031900, Misin04G033200, Misin04G035900, Misin04G036000, Misin04G040500, Misin04G042200, Misin04G044000, Misin04G045300, Misin04G045400, Misin04G048600, Misin04G050200, Misin04G050800, Misin04G051700, Misin04G052700, Misin04G053200, Misin04G055800, Misin04G056000, Misin04G064400, Misin04G064900, Misin04G065000, Misin04G076000, Misin04G077700, Misin04G078900, Misin04G081800, Misin04G083600,
Misin04G084500, Misin04G087700, Misin04G103000, Misin04G108400, Misin04G110300, Misin04G110400, Misin04G111500, Misin04G111600, Misin04G111800, Misin04G116500, Misin04G121800, Misin04G128500, Misin04G129800, Misin04G132000, Misin04G132500, Misin04G143600, Misin04G152500, Misin04G153800, Misin04G154700, Misin04G154800, Misin04G159500, Misin04G159600, Misin04G159700, Misin04G165700, Misin04G169200,
Misin04G169400, Misin04G170700, Misin04G171400, Misin04G176200, Misin04G178300, Misin04G180100, Misin04G182500, Misin04G184600, Misin04G189100, Misin04G189300, Misin04G189600, Misin04G190800, Misin04G190900, Misin04G191000, Misin04G192000, Misin04G192600, Misin04G192700, Misin04G193400, Misin04G194200, Misin04G197100, Misin04G199400, Misin04G202800, Misin04G203900, Misin04G204500, Misin04G204700,
Misin04G205500, Misin04G207200, Misin04G207800, Misin04G211800, Misin04G212000, Misin04G214500, Misin04G215600, Misin04G217300, Misin04G218200, Misin04G222500, Misin04G224400, Misin04G226700, Misin04G227100, Misin04G228100, Misin04G229100, Misin04G229200, Misin04G229700, Misin04G230200, Misin04G232700, Misin04G234100, Misin04G236800, Misin04G240600, Misin04G240700, Misin04G242600, Misin04G243500,
Misin04G247100, Misin04G249700, Misin04G249800, Misin04G250300, Misin04G251800, Misin04G253000, Misin04G254200, Misin04G254400, Misin04G256200, Misin04G257100, Misin04G257500, Misin04G258100, Misin04G258600, Misin04G262100, Misin04G263600, Misin04G270000, Misin04G272900, Misin04G273000, Misin04G273900, Misin04G275600, Misin04G275700, Misin04G276900, Misin04G277600, Misin04G279400, Misin04G280100
